Organism: Marchantia polymorpha
Source: MapMan bin assignment (MapMan store resource 538)

Genes assigned to this bin (1):
- mapoly0083s0081

MapMan bin: DNA damage response > base excision repair (BER) > flap structure-specific endonuclease (FEN1)
Identifier: 14.5.8
Parent bin: DNA damage response > base excision repair (BER)
